Glycine cleavage in Agrobacterium fabrum C58

Genome GCF_000092025.1 (Alphaproteobacteria); 5 of 5 orthologous groups present.

- GcvP1, Glycine cleavage system protein P (pyridoxal-binding), N-terminal domain (COG0403; EC 1.4.4.2): ATU_RS07205 (WP_010971639.1, 954 aa)
- GcvP2, Glycine cleavage system protein P (pyridoxal-binding), C-terminal domain (COG1003; EC 1.4.4.2): ATU_RS07205 (WP_010971639.1, 954 aa)
- GcvT, Glycine cleavage system protein T (aminomethyltransferase) (COG0404; EC 2.1.2.10): ATU_RS07010 (WP_010971610.1, 471 aa), ATU_RS07215 (WP_035256640.1, 379 aa), ATU_RS08015 (WP_010971758.1, 837 aa), ATU_RS19010 (WP_010973540.1, 986 aa), ATU_RS19735 (WP_010973655.1, 987 aa), ATU_RS20190 (WP_010973739.1, 996 aa)
- GcvH, Glycine cleavage system protein H (lipoate-binding) (COG0509): ATU_RS07210 (WP_010971640.1, 120 aa)
- Lpd, Dihydrolipoyl dehydrogenase (COG1249; EC 1.8.1.4): ATU_RS07070 (WP_006312480.1, 481 aa), ATU_RS07910 (WP_010971739.1, 462 aa), ATU_RS08145 (WP_010971781.1, 467 aa), ATU_RS12810 (WP_010972449.1, 468 aa), ATU_RS26450 (WP_010974755.1, 453 aa)
